Pathway: Biotin metabolism - Fusobacterium hominis
KEGG pathway fho00780
Organism: Fusobacterium hominis (Prokaryotes > Bacteria > Fusobacteriota > Fusobacterium)
Derived from the reference map by orthology, which does not show that the pathway is active here.
Class: Metabolism > Metabolism of cofactors and vitamins

[Biotin biosynthesis, pimeloyl-ACP/CoA => biotin (module M00123, complete in this genome)]
1) Pimeloyl-[acyl-carrier protein] => 8-Amino-7-oxononanoate. Pimeloyl-[acyl-carrier protein] + L-Alanine <=> 8-Amino-7-oxononanoate + Acyl-carrier protein + CO2 (R10124, EC 2.3.1.47). Catalysed by 8-amino-7-oxononanoate synthase: H9Q81_00920.
2) New starting compound: Pimeloyl-CoA => 8-Amino-7-oxononanoate. Pimeloyl-CoA + L-Alanine <=> 8-Amino-7-oxononanoate + CoA + CO2 (R03210, EC 2.3.1.47). Catalysed by 8-amino-7-oxononanoate synthase: H9Q81_00920.
3) 8-Amino-7-oxononanoate => 7,8-Diaminononanoate. S-Adenosyl-L-methionine + 8-Amino-7-oxononanoate <=> S-Adenosyl-4-methylthio-2-oxobutanoate + 7,8-Diaminononanoate (R03231, EC 2.6.1.62). Catalysed by adenosylmethionine---8-amino-7-oxononanoate aminotransferase: bioA (H9Q81_00905).
4) 7,8-Diaminononanoate => Dethiobiotin. ATP + 7,8-Diaminononanoate + CO2 <=> ADP + Orthophosphate + Dethiobiotin (R03182, EC 6.3.3.3). Catalysed by dethiobiotin synthetase: bioD (H9Q81_00900).
5) Dethiobiotin => Biotin. Dethiobiotin + Sulfur donor + 2 S-Adenosyl-L-methionine + 2 e- + 2 H+ <=> Biotin + 2 L-Methionine + 2 5'-Deoxyadenosine (R01078, EC 2.8.1.6). Catalysed by biotin synthase: bioB (H9Q81_00895), hydE (H9Q81_01105).

[Pimeloyl-ACP biosynthesis, BioC-BioH pathway, malonyl-ACP => pimeloyl-ACP (module M00572, partly present)]
1) Malonyl-[acyl-carrier protein] => Malonyl-[acp] methyl ester. S-Adenosyl-L-methionine + Malonyl-[acyl-carrier protein] <=> S-Adenosyl-L-homocysteine + Malonyl-[acp] methyl ester (R09543, EC 2.1.1.197). Catalysed by malonyl-CoA O-methyltransferase: H9Q81_00910.
2) Malonyl-[acp] methyl ester => 3-Ketoglutaryl-[acp] methyl ester. Malonyl-[acp] methyl ester + Malonyl-[acyl-carrier protein] <=> 3-Ketoglutaryl-[acp] methyl ester + CO2 + Acyl-carrier protein (R10115, EC 2.3.1.179). Catalysed by 3-oxoacyl-[acyl-carrier-protein] synthase II: fabF (H9Q81_05875).
3) 3-Ketoglutaryl-[acp] methyl ester => 3-Hydroxyglutaryl-[acp] methyl ester. 3-Ketoglutaryl-[acp] methyl ester + NADPH + H+ <=> 3-Hydroxyglutaryl-[acp] methyl ester + NADP+ (R10116, EC 1.1.1.100). Catalysed by 3-oxoacyl-[acyl-carrier protein] reductase: fabG (H9Q81_03630).
4) 3-Hydroxyglutaryl-[acp] methyl ester => Enoylglutaryl-[acp] methyl ester. 3-Hydroxyglutaryl-[acp] methyl ester <=> Enoylglutaryl-[acp] methyl ester + H2O (R10117, EC 4.2.1.59). Catalysed by 3-hydroxyacyl-[acyl-carrier-protein] dehydratase: fabZ (H9Q81_00840).
5) Enoylglutaryl-[acp] methyl ester => Glutaryl-[acp] methyl ester. Reaction R10118. No gene is listed for this step.
6) Glutaryl-[acp] methyl ester => 3-Ketopimeloyl-[acp] methyl ester. Glutaryl-[acp] methyl ester + Malonyl-[acyl-carrier protein] <=> 3-Ketopimeloyl-[acp] methyl ester + CO2 + Acyl-carrier protein (R10119, EC 2.3.1.179). Catalysed by 3-oxoacyl-[acyl-carrier-protein] synthase II: fabF.
7) 3-Ketopimeloyl-[acp] methyl ester => 3-Hydroxypimeloyl-[acp] methyl ester. 3-Ketopimeloyl-[acp] methyl ester + NADPH + H+ <=> 3-Hydroxypimeloyl-[acp] methyl ester + NADP+ (R10120, EC 1.1.1.100). Catalysed by 3-oxoacyl-[acyl-carrier protein] reductase: fabG.
8) 3-Hydroxypimeloyl-[acp] methyl ester => Enoylpimeloyl-[acp] methyl ester. 3-Hydroxypimeloyl-[acp] methyl ester <=> Enoylpimeloyl-[acp] methyl ester + H2O (R10121, EC 4.2.1.59). Catalysed by 3-hydroxyacyl-[acyl-carrier-protein] dehydratase: fabZ.
9) Enoylpimeloyl-[acp] methyl ester => Pimeloyl-[acyl-carrier protein] methyl ester. Reaction R10122. No gene is listed for this step.
10) Pimeloyl-[acyl-carrier protein] methyl ester => Pimeloyl-[acyl-carrier protein]. Pimeloyl-[acyl-carrier protein] methyl ester + H2O <=> Pimeloyl-[acyl-carrier protein] + Methanol (R09725, EC 3.1.1.85). Catalysed by pimeloyl-[acyl-carrier protein] methyl ester esterase: H9Q81_00915.

[Further reactions]
- 8-Amino-7-(carboxyamino)nonanoate => Dethiobiotin. 8-Amino-7-(carboxyamino)nonanoate + ATP <=> Dethiobiotin + ADP + Orthophosphate (R12934, EC 6.3.3.3). Catalysed by dethiobiotin synthetase: bioD.
- Biotin => Biotinyl-5'-AMP. ATP + Biotin <=> Diphosphate + Biotinyl-5'-AMP (R01074, EC 6.3.4.15). Catalysed by BirA family transcriptional regulator, biotin operon repressor / biotin---[acetyl-CoA-carboxylase] ligase: H9Q81_03695.
- Biotinyl-5'-AMP => Holo-[carboxylase]. Biotinyl-5'-AMP + Apo-[carboxylase] <=> AMP + Holo-[carboxylase] (R05145, EC 6.3.4.15). Catalysed by BirA family transcriptional regulator, biotin operon repressor / biotin---[acetyl-CoA-carboxylase] ligase: H9Q81_03695.

[Modules complete in this genome]
- Biotin biosynthesis, pimeloyl-ACP/CoA => biotin (M00123)
